Pantothenate and CoA biosynthesis - Streptomyces nodosus
KEGG pathway snq00770
Organism: Streptomyces nodosus (Prokaryotes > Bacteria > Actinomycetota > Streptomyces)
The steps and any description are KEGG's general ones. This genome's genes are matched to them by orthology.
Class: Metabolism > Metabolism of cofactors and vitamins

Pantothenate biosynthesis, valine/L-aspartate => pantothenate (module M00119, complete in this genome):
1) L-Valine <=> 3-Methyl-2-oxobutanoic acid. L-Valine + 2-Oxoglutarate <=> 3-Methyl-2-oxobutanoic acid + L-Glutamate (R01214, EC 2.6.1.42). Catalysed by branched-chain amino acid aminotransferase: CP978_07240, CP978_23745.
2) 3-Methyl-2-oxobutanoic acid => 2-Dehydropantoate. 5,10-Methylenetetrahydrofolate + 3-Methyl-2-oxobutanoic acid + H2O <=> Tetrahydrofolate + 2-Dehydropantoate (R01226, EC 2.1.2.11). Catalysed by 3-methyl-2-oxobutanoate hydroxymethyltransferase: panB (CP978_10775).
3) 2-Dehydropantoate <=> (R)-Pantoate. (R)-Pantoate + NADP+ <=> 2-Dehydropantoate + NADPH + H+ (R02472, EC 1.1.1.169). Catalysed by 2-dehydropantoate 2-reductase: CP978_11235, CP978_29440.
4) New starting compound: L-Aspartate => beta-Alanine. L-Aspartate <=> beta-Alanine + CO2 (R00489, EC 4.1.1.11). Catalysed by aspartate 1-decarboxylase: CP978_05475.
5) (R)-Pantoate + beta-Alanine => Pantothenate. ATP + (R)-Pantoate + beta-Alanine <=> AMP + Diphosphate + Pantothenate (R02473, EC 6.3.2.1). Catalysed by pantoate--beta-alanine ligase: CP978_18985.

Coenzyme A biosynthesis, pantothenate => CoA (module M00120, complete in this genome):
1) Pantothenate => D-4'-Phosphopantothenate. ATP + Pantothenate <=> ADP + D-4'-Phosphopantothenate (R03018, EC 2.7.1.33). Catalysed by type I pantothenate kinase: CP978_20255; type III pantothenate kinase: CP978_19000.
2) D-4'-Phosphopantothenate => (R)-4'-Phosphopantothenoyl-L-cysteine. CTP + D-4'-Phosphopantothenate + L-Cysteine <=> CMP + Diphosphate + (R)-4'-Phosphopantothenoyl-L-cysteine (R04231, EC 6.3.2.5). Catalysed by phosphopantothenoylcysteine decarboxylase / phosphopantothenate---cysteine ligase: coaBC (CP978_06915).
3) (R)-4'-Phosphopantothenoyl-L-cysteine => Pantetheine 4'-phosphate. (R)-4'-Phosphopantothenoyl-L-cysteine <=> Pantetheine 4'-phosphate + CO2 (R03269, EC 4.1.1.36). Catalysed by phosphopantothenoylcysteine decarboxylase / phosphopantothenate---cysteine ligase: coaBC.
4) Pantetheine 4'-phosphate <=> Dephospho-CoA. ATP + Pantetheine 4'-phosphate <=> Diphosphate + Dephospho-CoA (R03035, EC 2.7.7.3). Catalysed by pantetheine-phosphate adenylyltransferase: CP978_24010.
5) Dephospho-CoA => CoA. ATP + Dephospho-CoA <=> ADP + CoA (R00130, EC 2.7.1.24). Catalysed by dephospho-CoA kinase: CP978_09625.

Further reactions:
3-Aminopropanal => beta-Alanine. 3-Aminopropanal + NAD+ + H2O <=> beta-Alanine + NADH + H+ (R00904, EC 1.2.1.3). Catalysed by aldehyde dehydrogenase (NAD+): CP978_08130, CP978_18835, CP978_21090.
CoA + Apo-[acyl-carrier protein] => Acyl-carrier protein + Adenosine 3',5'-bisphosphate. CoA + Apo-[acyl-carrier protein] <=> Adenosine 3',5'-bisphosphate + Acyl-carrier protein (R01625, EC 2.7.8.7, 2.7.8.-). Catalysed by holo-[acyl-carrier protein] synthase: CP978_20275; 4'-phosphopantetheinyl transferase: CP978_29660.
Pyruvate => (S)-2-Acetolactate. (S)-2-Acetolactate + CO2 <=> 2 Pyruvate (R00226, EC 2.2.1.6). Catalysed by acetolactate synthase I/II/III large subunit: CP978_01535, CP978_12830, CP978_23690; acetolactate synthase I/III small subunit: ilvN (CP978_23695).
(S)-2-Acetolactate => (R)-2,3-Dihydroxy-3-methylbutanoate. (R)-2,3-Dihydroxy-3-methylbutanoate + NADP+ <=> (S)-2-Acetolactate + NADPH + H+ (R04439, EC 1.1.1.86). Catalysed by ketol-acid reductoisomerase: ilvC (CP978_23700).
(R)-2,3-Dihydroxy-3-methylbutanoate => 3-Methyl-2-oxobutanoic acid. (R)-2,3-Dihydroxy-3-methylbutanoate <=> 3-Methyl-2-oxobutanoic acid + H2O (R04441, EC 4.2.1.9). Catalysed by dihydroxy-acid dehydratase: CP978_19130.
5,6-Dihydrouracil => 3-Ureidopropionate. 5,6-Dihydrouracil + H2O <=> 3-Ureidopropionate (R02269, EC 3.5.2.2). Catalysed by dihydropyrimidinase: hydA (CP978_26940).
3-Ureidopropionate => beta-Alanine. 3-Ureidopropionate + H2O <=> beta-Alanine + CO2 + Ammonia (R00905, EC 3.5.1.6). Catalysed by beta-ureidopropionase: CP978_26930; beta-ureidopropionase / N-carbamoyl-L-amino-acid hydrolase: CP978_14255.
Pantetheine => Pantetheine 4'-phosphate. ATP + Pantetheine <=> ADP + Pantetheine 4'-phosphate (R02971, EC 2.7.1.33). Catalysed by type I pantothenate kinase: CP978_20255; type III pantothenate kinase: CP978_19000.
N-((R)-Pantothenoyl)-L-cysteine => (R)-4'-Phosphopantothenoyl-L-cysteine. ATP + N-((R)-Pantothenoyl)-L-cysteine <=> ADP + (R)-4'-Phosphopantothenoyl-L-cysteine (R04391, EC 2.7.1.33). Catalysed by type I pantothenate kinase: CP978_20255; type III pantothenate kinase: CP978_19000.

Compounds on the reference map, across all species:
CoA; Pyruvate; L-Aspartate; Adenosine 3',5'-bisphosphate; L-Cysteine; beta-Alanine; Uracil; 3-Methyl-2-oxobutanoic acid; L-Valine; Acyl-carrier protein; 5,6-Dihydrouracil; (R)-Pantoate; Spermine; Pantetheine; Pantothenate; Dephospho-CoA; 2-Dehydropantoate; (R)-4-Dehydropantoate; (R)-3,3-Dimethylmalate; Pantetheine 4'-phosphate; 3-Ureidopropionate; D-4'-Phosphopantothenate; Apo-[acyl-carrier protein]; N-((R)-Pantothenoyl)-L-cysteine; (R)-2,3-Dihydroxy-3-methylbutanoate; (R)-4'-Phosphopantothenoyl-L-cysteine; 3-Aminopropanal; Pantothenol; (S)-2-Acetolactate; (R)-4-Phosphopantoate

Modules complete in this genome:
Valine/isoleucine biosynthesis, pyruvate => valine / 2-oxobutanoate => isoleucine (M00019)
Pantothenate biosynthesis, valine/L-aspartate => pantothenate (M00119)
Coenzyme A biosynthesis, pantothenate => CoA (M00120)

Related pathways:
Glycolysis / Gluconeogenesis; Pyrimidine metabolism; Alanine, aspartate and glutamate metabolism; Cysteine and methionine metabolism; Arginine and proline metabolism; beta-Alanine metabolism; Propanoate metabolism
